Organism: Mus musculus
Source: Rat Genome Database disease ontology annotations
Evidence codes: ISO sequence orthology

Genes annotated directly (3):
- Elp4 (elongator acetyltransferase complex subunit 4): ISO from ClinVar PMID:25741868
- Pax6 (paired box 6): ISO from CTD; ISO from ClinVar PMID:10234503
- Wt1 (WT1 transcription factor): ISO from CTD; ISO from ClinVar PMID:10094551; ISO from GAD PMID:15118671

Disease: WAGR syndrome
A chromosomal deletion syndrome that is a nephroblastoma that results in a rare genetic syndrome in which affected children are predisposed to develop Wilms tumor, Aniridia (absence of the colored part of the eye, the iris), genitourinary anomalies, and mental retardation. The condition results from a deletion on chromosome 11 resulting in the loss of several genes. As such, it is one of the best studied examples of a condition caused by loss of neighbouring (contiguous) genes.
Identifier: DOID:14515
Synonyms: 11p partial monosomy syndrome; Chromosome 11p13 Deletion Syndrome; WAGR; WAGR Complex; WAGR complices; WAGR Contiguous Gene Syndrome
Parent terms: is a intellectual disability; is a aniridia; is a nephroblastoma; is a 46, XY Disorders of Sex Development; is a Chromosome 11p Deletion Syndrome; is a Hereditary Neoplastic Syndromes
